Organism: Photorhabdus luminescens. Proteins placed by automatic annotation (unreviewed entries).

Member: apolipoprotein N-acyltransferase (EC 2.3.1.269). Genes: lnt (SAMN02982990_03073, A0A1G5R454)
  N-terminal S-1,2-diacyl-sn-glyceryl-L-cysteinyl-[lipoprotein] + a glycerophospholipid = N-acyl-S-1,2-diacyl-sn-glyceryl-L-cysteinyl-[lipoprotein] + a 2-acyl-sn-glycero-3-phospholipid + H(+) [RHEA:48228]

Pathway: lipoprotein biosynthesis (N-acyl transfer) (protein modification) in Photorhabdus luminescens.
